Biotin metabolism in Campylobacter coli YH501
Subsystem of AGORA2 Campylobacter coli YH501, a genome-scale metabolic model of Campylobacter coli YH501, version 2.01. It holds 7 reactions and 8 genes.

reaction | equation | compartment | EC | gene rule | PMID
AOXSr: 8-amino-7-oxononanoate synthase | L-alanine + H+ + Pimeloyl-CoA ⇌ 8-Amino-7-oxononanoate + CO2 + CoA | cytosol | 2.3.1.47 | Campylobacter_coli_YH501__.RAST.CDS.1455 | -
AMAOTr: adenosylmethionine-8-amino-7-oxononanoate transaminase | 8-Amino-7-oxononanoate + S-Adenosyl-L-methionine ⇌ S-Adenosyl-4-methylthio-2-oxobutanoate + 7,8-Diaminononanoate | cytosol | 2.6.1.62 | Campylobacter_coli_YH501__.RAST.CDS.1453 | -
DBTS: dethiobiotin synthase | ATP + CO2 + 7,8-Diaminononanoate → ADP + Dethiobiotin + 3 H+ + phosphate | cytosol | 6.3.3.3 | Campylobacter_coli_YH501__.RAST.CDS.1452 | -
BTS4: Biotin synthase | S-Adenosyl-L-methionine + Dethiobiotin + Sulfur → Biotin + 5-Deoxyadenosine + H+ + L-methionine | cytosol | 2.8.1.6 | Campylobacter_coli_YH501__.RAST.CDS.1693 | -
BSORx: Biotin sulfoxide reductase | d-biotin d-sulfoxide + H+ + NADH → Biotin + H2O + NAD+ | cytosol | 1.-.-.- | Campylobacter_coli_YH501__.RAST.CDS.1566 or Campylobacter_coli_YH501__.RAST.CDS.1567 | -
BSORy: Biotin sulfoxide reductase | d-biotin d-sulfoxide + H+ + NADPH → Biotin + H2O + NADP+ | cytosol | 1.-.-.- | Campylobacter_coli_YH501__.RAST.CDS.1567 or Campylobacter_coli_YH501__.RAST.CDS.1566 | -
BTNCLi: biotin-carboxyl-carrier-protein:carbon-dioxide ligase (ADP-forming) | Holocarboxylase (biotin covalent bound to Lys residue of apoC) + ATP + Bicarbonate → ADP + Carboxybiotin-carboxyl-carrier protein + H+ + phosphate | cytosol | - | unknown gene and Campylobacter_coli_YH501__.RAST.CDS.485 and Campylobacter_coli_YH501__.RAST.CDS.484 and unknown gene | -